Organism: Ostreococcus lucimarinus
Source: MapMan bin assignment (Mercator4 X4, Ensembl Plants 39)

Toc90/Toc120/Toc132/Toc159 component (1):
- OSTLU_359 (hypothetical protein)

Toc75-III component (1):
OSTLU_36376

Toc33/Toc34 component (1):
- OSTLU_30720 (predicted protein)

MapMan bin: Protein translocation > chloroplast > outer envelope TOC translocation system
Identifier: 23.1.2
Parent bin: Protein translocation > chloroplast
Child terms with annotated genes: Protein translocation > chloroplast > outer envelope TOC translocation system > Toc90/Toc120/Toc132/Toc159 component (1); Protein translocation > chloroplast > outer envelope TOC translocation system > Toc75-III component (1); Protein translocation > chloroplast > outer envelope TOC translocation system > Toc33/Toc34 component (1)
